L-kynurenine degradation in Echinicola vietnamensis DSM 17526

Class: Amino-acid degradation. Proteins placed by automatic annotation (unreviewed entries).

Sub-pathway: L-alanine and anthranilate from L-kynurenine
Step 1 of 1: kynureninase (EC 3.7.1.3). Genes: kynU (Echvi_1449, L0FYK0)
  3-hydroxy-L-kynurenine + H2O = 3-hydroxyanthranilate + L-alanine + H(+) [RHEA:25143]
  L-kynurenine + H2O = anthranilate + L-alanine + H(+) [RHEA:16813]
